Urea cycle in Tursiops truncatus

Class: Nitrogen metabolism. Proteins placed by automatic annotation (unreviewed entries).

Sub-pathway: L-citrulline from L-ornithine and carbamoyl phosphate
Step 1 of 1: ornithine carbamoyltransferase (EC 2.1.3.3). Genes: OTC (A0A2U4C0Z2)
  carbamoyl phosphate + L-ornithine = L-citrulline + phosphate + H(+) [RHEA:19513]

Sub-pathway: (N(omega)-L-arginino)succinate from L-aspartate and L-citrulline
Step 1 of 1: argininosuccinate synthase (EC 6.3.4.5). Genes: ASS1 (A0A6J3RIZ7)
  L-citrulline + L-aspartate + ATP = 2-(N(omega)-L-arginino)succinate + AMP + diphosphate + H(+) [RHEA:10932]

Sub-pathway: L-arginine and fumarate from (N(omega)-L-arginino)succinate
Step 1 of 1: argininosuccinate lyase (EC 4.3.2.1). Genes: ASL (A0A6J3PY31)
  2-(N(omega)-L-arginino)succinate = fumarate + L-arginine [RHEA:24020]

Sub-pathway: L-ornithine and urea from L-arginine
Step 1 of 1: arginase (EC 3.5.3.1). Genes: ARG1 (A0A2U3V0A2), ARG2 (A0A2U4A9U1)
  L-arginine + H2O = urea + L-ornithine [RHEA:20569]
